Organism: Calcarius ornatus. Proteins placed by automatic annotation (unreviewed entries).

Sub-pathway: kynurenate from L-kynurenine
Step 1 of 2: kynurenine--oxoglutarate transaminase (EC 2.6.1.7); cysteine-S-conjugate beta-lyase (EC 4.4.1.13); kynurenine--glyoxylate transaminase (EC 2.6.1.63). Genes: Kyat3 (CALORN_R11288, A0A852A253)
  L-kynurenine + 2-oxoglutarate = kynurenate + L-glutamate + H2O [RHEA:65560]
  an S-substituted L-cysteine + H2O = a thiol + pyruvate + NH4(+) [RHEA:18121]
  L-kynurenine + glyoxylate = kynurenate + glycine + H2O [RHEA:65896]
  3-hydroxy-L-kynurenine + glyoxylate = xanthurenate + glycine + H2O [RHEA:65900]

Pathway: L-kynurenine degradation (amino-acid degradation) in Calcarius ornatus.
